One subsystem of AGORA2 Bacillus thermoamylovorans 1A1, a genome-scale metabolic model of Bacillus thermoamylovorans 1A1, version 2.01: 14 reactions and 17 genes.

1. Hexosaminidase, EC 3.2.1.52
   N,N-diacetylchitobiose + H2O ⇌ 2 N-acetyl-D-glucosamine  (cytosol)
   Genes: g.239847.CDS.2295
   MetaNetX MNXR5635

2. N-Acetylglucosamine Kinase, EC 2.7.1.59
   N-acetyl-D-glucosamine + ATP → N-acetyl-D-glucosamine 6-phosphate(2-) + ADP + H+  (cytosol)
   Rhea 17420; KEGG R01201; MetaNetX MNXR95249

3. Phosphoacetylglucosamine Mutase, EC 5.4.2.3
   N-acetyl-D-glucosamine 6-phosphate(2-) ⇌ N-Acetyl-D-glucosamine 1-phosphate  (cytosol)
   Genes: g.239847.CDS.2817
   MetaNetX MNXR95250

4. UDP-N-Acetylglucosamine Diphosphorylase, EC 2.7.7.23
   N-Acetyl-D-glucosamine 1-phosphate + H+ + UTP → Diphosphate + UDP-N-acetyl-alpha-D-glucosamine(2-)  (cytosol)
   Genes: g.239847.CDS.32 and g.239847.CDS.32
   MetaNetX MNXR105033

5. UDP-N-acetylglucosamine 2-epimerase, EC 5.1.3.14
   UDP-N-acetyl-alpha-D-glucosamine(2-) ⇌ UDP-N-acetyl-D-mannosamine  (cytosol)
   Genes: g.239847.CDS.3343 or g.239847.CDS.3498 or g.239847.CDS.1549
   MetaNetX MNXR55976

6. beta-1,4-N-acetylmannosaminyltransferase, EC 2.4.1.187
   UDP-N-acetyl-D-mannosamine + Undecaprenyl diphospho N-acetyl-glucosamine ⇌ N-Acetyl-beta-D-mannosaminyl-1,4-N-acetyl-D- glucosaminyldiphosphoundecaprenol + H+ + UDP  (cytosol)
   MetaNetX MNXR71097

7. UDP-N-acetyl-D-glucosamine 2-epimerase (Hydrolysis), EC 3.2.1.183, 5.1.3.14, 5.1.3.7
   H2O + UDP-N-acetyl-alpha-D-glucosamine(2-) ⇌ N-acetyl-D-mannosamine + H+ + UDP  (cytosol)
   Genes: g.239847.CDS.1549 or g.239847.CDS.3498 or g.239847.CDS.3343
   KEGG R00414; MetaNetX MNXR105025

8. UDP-N-Acetylglucosamine 4-Epimerase, EC 5.1.3.7
   UDP-N-acetyl-alpha-D-glucosamine(2-) ⇌ UDP-N-acetyl-D-galactosamine(2-)  (cytosol)
   Genes: g.239847.CDS.1134 or g.239847.CDS.660
   MetaNetX MNXR55978

9. UDP-N-acetylglucosamine 1-carboxyvinyltransferase (EC 2.5.1.7)
   Phosphoenolpyruvate + UDP-N-acetyl-alpha-D-glucosamine(2-) ⇌ phosphate + UDP-N-acetyl-3-O-(1-carboxyvinyl)-D-glucosamine  (cytosol)
   Genes: g.239847.CDS.3368 or g.239847.CDS.3582
   MetaNetX MNXR55980

10. N-Acetylglucosamine-6-Phosphate Deacetylase, EC 3.5.1.25
   N-acetyl-D-glucosamine 6-phosphate(2-) + H2O → Acetate + D-Glucosamine 6-phosphate  (cytosol)
   Genes: g.239847.CDS.3344
   Rhea 22939; KEGG R02059; MetaNetX MNXR95528

11. Glucosamine-6-Phosphate Deaminase, EC 3.5.99.6
   D-Glucosamine 6-phosphate + H2O → D-Fructose 6-phosphate + Ammonium  (cytosol)
   Genes: g.239847.CDS.3161 or g.239847.CDS.287
   Rhea 12175; KEGG R00765; MetaNetX MNXR99905

12. Glutamine-Fructose-6-Phosphate Transaminase, EC 2.6.1.16
   D-Fructose 6-phosphate + L-glutamine → D-Glucosamine 6-phosphate + L-glutamate  (cytosol)
   Genes: g.239847.CDS.267
   MetaNetX MNXR100107

13. N-acetylmannosamine 6-phosphate epimerase, EC 5.1.3.9
   N-acetyl-D-mannosamine 6-phosphate(2-) ⇌ N-acetyl-D-glucosamine 6-phosphate(2-)  (cytosol)
   Genes: g.239847.CDS.3512 or g.239847.CDS.3273
   MetaNetX MNXR81674

14. UDPgalactopyranose mutase, EC 5.4.99.9
   UDP-D-galactose(2-) → UDP-D-galacto-1,4-furanose  (cytosol)
   Genes: g.239847.CDS.411
   MetaNetX MNXR55999

Subsystem: Aminosugar metabolism